Organism: Lactiplantibacillus mudanjiangensis. Proteins placed by automatic annotation (unreviewed entries).

Sub-pathway: S-methyl-5-thio-alpha-D-ribose 1-phosphate from S-methyl-5'-thioadenosine (hydrolase route)
Step 1 of 2: adenosylhomocysteine nucleosidase (EC 3.2.2.9). Genes: MUDAN_MDHGFNIF_01631 (A0A660E5K9)
  5'-deoxyadenosine + H2O = 5-deoxy-D-ribose + adenine [RHEA:29859]

Pathway: L-methionine biosynthesis via salvage pathway (amino-acid biosynthesis) in Lactiplantibacillus mudanjiangensis.
